Tyrosine metabolism in Chromohalobacter japonicus CJ
Subsystem of EMBL GEMs Chromohalobacter japonicus CJ, a genome-scale metabolic model of Chromohalobacter japonicus CJ. It holds 3 reactions and 2 genes.
The model file names no subsystems; reactions are grouped by the subsystem or pathway that their identifiers have in BiGG, VMH, KEGG or MetaCyc, so a group may be only a fragment of its pathway.

reaction | equation | compartment | EC | gene rule | PMID
4 carboxy 2 hydroxymuconate 6 semialdehyde dehydrogenase | H2O + NAD+ + 2-Hydroxy-5-carboxymethylmuconate-Semialdehyde => 2 H+ + NADH + 5-Carboxymethyl-2-hydroxymuconate | cytosol | 1.2.1.60 | - | -
2-hydroxyhepta-2,4-diene-1,7-dioate isomerase | 2-Hydroxyhepta-2-4-dienedioate <=> 2-Oxohept-3-ene-1,7-dioate | cytosol | - | WP_040243552.1 or WP_082021207.1 | -
2-oxo-hept-3-ene-1,7-dioate hydratase | H2O + 2-Oxohept-3-ene-1,7-dioate => 2,4-Dihydroxyhept-2-enedioate | cytosol | 4.2.1.- | - | -